AGORA2 Nevskia ramosa DSM 11499: Glycine, serine, alanine, and threonine metabolism
Organism: Nevskia ramosa DSM 11499
18 reactions and 30 genes.
Reactions are grouped by the subsystem they have in other AGORA2 strains.

1. aspartate kinase, irreversible
   L-aspartate + ATP -> 4-Phospho-L-aspartate + ADP  (cytoplasm)
   Genes: g.207204.CDS.193 or g.207204.CDS.1439

2. aspartate-semialdehyde dehydrogenase, EC 1.2.1.11
   L-Aspartate 4-semialdehyde + Nicotinamide adenine dinucleotide phosphate + hydrogenphosphate <-> 4-Phospho-L-aspartate + proton + Nicotinamide adenine dinucleotide phosphate - reduced  (cytoplasm)
   Genes: g.207204.CDS.1154 or g.207204.CDS.1154

3. choline dehydrogenase, EC 1.1.1.-, 1.1.1.1
   Choline + Nicotinamide adenine dinucleotide -> betaine aldehyde + proton + Nicotinamide adenine dinucleotide - reduced  (cytoplasm)
   Genes: g.207204.CDS.3447 or g.207204.CDS.2462 or g.207204.CDS.1925 or g.207204.CDS.3213 or g.207204.CDS.3411 or g.207204.CDS.2374 or g.207204.CDS.2127

4. homoserine dehydrogenase (NADH), EC 1.1.1.3
   L-homoserine + Nicotinamide adenine dinucleotide <-> L-Aspartate 4-semialdehyde + proton + Nicotinamide adenine dinucleotide - reduced  (cytoplasm)
   Genes: g.207204.CDS.1980 or g.207204.CDS.1980

5. homoserine dehydrogenase (NADPH), EC 1.1.1.3
   L-homoserine + Nicotinamide adenine dinucleotide phosphate <-> L-Aspartate 4-semialdehyde + proton + Nicotinamide adenine dinucleotide phosphate - reduced  (cytoplasm)
   Genes: g.207204.CDS.1980 or g.207204.CDS.1980

6. homoserine kinase, EC 2.7.1.39
   ATP + L-homoserine -> ADP + proton + O-phosphonato-L-homoserine(2-)  (cytoplasm)
   Genes: g.207204.CDS.2870

7. Threonine Synthase, EC 4.2.3.1
   Water + O-phosphonato-L-homoserine(2-) -> hydrogenphosphate + L-threonine  (cytoplasm)
   Genes: g.207204.CDS.2349

8. Threonine Aldolase, EC 4.1.2.5
   L-threonine <-> Acetaldehyde + Glycine  (cytoplasm)
   Genes: g.207204.CDS.2293

9. glycine-cleavage complex, EC 1.4.4.2
   Glycine + proton + Lipoylprotein -> S-Aminomethyldihydrolipoylprotein + Carbon dioxide  (cytoplasm)
   Genes: g.207204.CDS.1426 or g.207204.CDS.1146

10. glycine cleavage complex, EC 2.1.2.10
   S-Aminomethyldihydrolipoylprotein + 5,6,7,8-Tetrahydrofolate -> Dihydrolipolprotein + 5,10-Methylenetetrahydrofolate + Ammonium  (cytoplasm)
   Genes: (g.207204.CDS.1875 and g.207204.CDS.1033) or g.207204.CDS.2913

11. glycine-cleavage complex, EC 1.8.1.4
   Dihydrolipolprotein + Nicotinamide adenine dinucleotide -> proton + Lipoylprotein + Nicotinamide adenine dinucleotide - reduced  (cytoplasm)
   Genes: (unknown gene and g.207204.CDS.1033) or (g.207204.CDS.1146 and g.207204.CDS.1033 and g.207204.CDS.1426)

12. L-Threonine Deaminase, EC 4.3.1.19
   L-threonine -> 2-Oxobutanoate + Ammonium  (cytoplasm)
   Genes: g.207204.CDS.3565 or g.207204.CDS.550

13. 3-Phospho-D-glycerateNAD+ 2-oxidoreductase, EC 1.1.1.95
   3-Phospho-D-glycerate + Nicotinamide adenine dinucleotide <-> 3-phosphonatooxypyruvate(3-) + proton + Nicotinamide adenine dinucleotide - reduced  (cytoplasm)
   Genes: g.207204.CDS.1977 or g.207204.CDS.2408 or g.207204.CDS.2097

14. Phosphoserine Transaminase, EC 2.6.1.52
   3-phosphonatooxypyruvate(3-) + L-glutamate -> 2-Oxoglutarate + O-Phospho-L-serine  (cytoplasm)
   Genes: g.207204.CDS.2863

15. Phosphoserine Phosphatase (L-Serine), EC 3.1.3.3
   Water + O-Phospho-L-serine -> hydrogenphosphate + L-serine  (cytoplasm)
   Genes: g.207204.CDS.2745 or g.207204.CDS.374

16. L-Serine hydro-lyase (adding homocysteine)
   Hydrogen sulfide + L-serine -> L-cysteine + Water  (cytoplasm)
   Genes: g.207204.CDS.669

17. glycine hydroxymethyltransferase
   L-serine + 5,6,7,8-Tetrahydrofolate -> Glycine + Water + 5,10-Methylenetetrahydrofolate  (cytoplasm)
   Genes: g.207204.CDS.2778

18. serine-pyruvate aminotransferase, EC 2.6.1.51
   Pyruvate + L-serine <-> L-alanine + 3-hydroxypyruvate  (cytoplasm)
   Genes: g.207204.CDS.3723 and g.207204.CDS.3723